Pathway: Lysine degradation - Thalassiosira pseudonana
KEGG pathway tps00310
Organism: Thalassiosira pseudonana (Eukaryotes > Protists > Stramenopiles > Diatoms)
Projected from a reference pathway through KEGG orthologs, so not all of it need apply to this organism.
Class: Metabolism > Amino acid metabolism

[Lysine degradation, lysine => saccharopine => acetoacetyl-CoA (module M00032, partly present)]
Step 1: L-Lysine => N6-(L-1,3-Dicarboxypropyl)-L-lysine. N6-(L-1,3-Dicarboxypropyl)-L-lysine + NADP+ + H2O <=> L-Lysine + 2-Oxoglutarate + NADPH + H+ (R00716, EC 1.5.1.8). Catalysed by alpha-aminoadipic semialdehyde synthase: THAPSDRAFT_261124.
Step 2: N6-(L-1,3-Dicarboxypropyl)-L-lysine <=> L-2-Aminoadipate 6-semialdehyde. N6-(L-1,3-Dicarboxypropyl)-L-lysine + NAD+ + H2O <=> L-Glutamate + L-2-Aminoadipate 6-semialdehyde + NADH + H+ (R02313, EC 1.5.1.9). Catalysed by alpha-aminoadipic semialdehyde synthase: THAPSDRAFT_261124.
Step 3: L-2-Aminoadipate 6-semialdehyde => L-2-Aminoadipate. Reaction R03102 or R03103. No gene is listed for this step.
Step 4: L-2-Aminoadipate <=> 2-Oxoadipate. L-2-Aminoadipate + 2-Oxoglutarate <=> 2-Oxoadipate + L-Glutamate (R01939, EC 2.6.1.39). Catalysed by kynurenine/2-aminoadipate aminotransferase: THAPSDRAFT_34647.
Step 5: 2-Oxoadipate + Enzyme N6-(lipoyl)lysine => [Dihydrolipoyllysine-residue succinyltransferase] S-glutaryldihydrolipoyllysine. Reaction R01940 or R13166 then R13167. No gene is listed for this step.
Step 6: [Dihydrolipoyllysine-residue succinyltransferase] S-glutaryldihydrolipoyllysine => Glutaryl-CoA. Glutaryl-CoA + Enzyme N6-(dihydrolipoyl)lysine <=> CoA + [Dihydrolipoyllysine-residue succinyltransferase] S-glutaryldihydrolipoyllysine (R02571, EC 2.3.1.61). Catalysed by 2-oxoglutarate dehydrogenase E2 component (dihydrolipoamide succinyltransferase): THAPSDRAFT_36971.
Alternative to steps 5-6: 2-Oxoadipate => Glutaryl-CoA. 2-Oxoadipate + CoA + NAD+ <=> Glutaryl-CoA + CO2 + NADH + H+ (R01933, EC 1.2.1.-). Catalysed by dihydrolipoyl dehydrogenase: DLDH2 (THAPSDRAFT_24399), LPD (THAPSDRAFT_36716); 2-oxoglutarate dehydrogenase E2 component (dihydrolipoamide succinyltransferase): THAPSDRAFT_36971.
Step 7: New starting compound: Enzyme N6-(dihydrolipoyl)lysine => Enzyme N6-(lipoyl)lysine. Enzyme N6-(dihydrolipoyl)lysine + NAD+ <=> Enzyme N6-(lipoyl)lysine + NADH + H+ (R07618, EC 1.8.1.4). Catalysed by dihydrolipoyl dehydrogenase: DLDH2, LPD.
Step 8: From the product of step 6: Glutaryl-CoA => Crotonoyl-CoA. Glutaryl-CoA + Electron-transferring flavoprotein <=> Crotonoyl-CoA + Reduced electron-transferring flavoprotein + CO2 (R02488, EC 1.3.8.6). Catalysed by glutaryl-CoA dehydrogenase: GCD1 (THAPSDRAFT_23830).
Step 9: Crotonoyl-CoA => (S)-3-Hydroxybutanoyl-CoA. (S)-3-Hydroxybutanoyl-CoA <=> Crotonoyl-CoA + H2O (R03026, EC 4.2.1.17). Catalysed by enoyl-CoA hydratase: THAPSDRAFT_34511; enoyl-CoA hydratase / long-chain 3-hydroxyacyl-CoA dehydrogenase: THAPSDRAFT_26365.
Step 10: (S)-3-Hydroxybutanoyl-CoA <=> Acetoacetyl-CoA. (S)-3-Hydroxybutanoyl-CoA + NAD+ <=> Acetoacetyl-CoA + NADH + H+ (R01975, EC 1.1.1.35). Catalysed by 3-hydroxyacyl-CoA dehydrogenase: THAPSDRAFT_11182.

[Further reactions]
Acetoacetyl-CoA => Acetyl-CoA. 2 Acetyl-CoA <=> CoA + Acetoacetyl-CoA (R00238, EC 2.3.1.9). Catalysed by acetyl-CoA C-acetyltransferase: AAT1_1 (THAPSDRAFT_28651).
Protein lysine => Protein N6-methyl-L-lysine. Protein lysine + S-Adenosyl-L-methionine <=> Protein N6-methyl-L-lysine + S-Adenosyl-L-homocysteine (R03875, EC 2.1.1.354, 2.1.1.356). Catalysed by [histone H3]-lysine4 N-trimethyltransferase SETD1: THAPSDRAFT_35182; [histone H3]-lysine27 N-trimethyltransferase EZH2: THAPSDRAFT_268872; [histone H3]-lysine4 N-trimethyltransferase ATXR3: THAPSDRAFT_22757.
Protein N6-methyl-L-lysine => Protein N6,N6-dimethyl-L-lysine. S-Adenosyl-L-methionine + Protein N6-methyl-L-lysine <=> S-Adenosyl-L-homocysteine + Protein N6,N6-dimethyl-L-lysine (R04866, EC 2.1.1.354, 2.1.1.356). Catalysed by [histone H3]-lysine4 N-trimethyltransferase SETD1: THAPSDRAFT_35182; [histone H3]-lysine27 N-trimethyltransferase EZH2: THAPSDRAFT_268872; [histone H3]-lysine4 N-trimethyltransferase ATXR3: THAPSDRAFT_22757.
Protein N6,N6-dimethyl-L-lysine => Protein N6,N6,N6-trimethyl-L-lysine. S-Adenosyl-L-methionine + Protein N6,N6-dimethyl-L-lysine <=> S-Adenosyl-L-homocysteine + Protein N6,N6,N6-trimethyl-L-lysine (R04867, EC 2.1.1.354, 2.1.1.356). Catalysed by [histone H3]-lysine4 N-trimethyltransferase SETD1: THAPSDRAFT_35182; [histone H3]-lysine27 N-trimethyltransferase EZH2: THAPSDRAFT_268872; [histone H3]-lysine4 N-trimethyltransferase ATXR3: THAPSDRAFT_22757.
4-Trimethylammoniobutanal => 4-Trimethylammoniobutanoate. 4-Trimethylammoniobutanal + NAD+ + H2O <=> 4-Trimethylammoniobutanoate + NADH + H+ (R03283, EC 1.2.1.3). Catalysed by aldehyde dehydrogenase (NAD+): ALD3 (THAPSDRAFT_21238), ALD1 (THAPSDRAFT_268550), THAPS_35420.

[Compounds on the reference map, across all species]
Acetyl-CoA; Glycine; L-Lysine; 2-Oxoadipate; Acetoacetyl-CoA; L-Pipecolate; 5-Aminopentanoate; N6-(L-1,3-Dicarboxypropyl)-L-lysine; (S)-2,3,4,5-Tetrahydropyridine-2-carboxylate; Carnitine; Glutarate; Glutaryl-CoA; D-Lysine; Crotonoyl-CoA; L-2-Aminoadipate; 5-Aminopentanamide; N6-Hydroxy-L-lysine; (3S)-3,6-Diaminohexanoate; (S)-3-Hydroxybutanoyl-CoA; 4-Trimethylammoniobutanal; 4-Trimethylammoniobutanoate; (3S,5S)-3,5-Diaminohexanoate; Procollagen 5-hydroxy-L-lysine; (3S)-3-Hydroxy-N6,N6,N6-trimethyl-L-lysine; Cadaverine; Protein lysine; N6-Acetyl-L-lysine; 5-Acetamidopentanoate; 6-Amino-2-oxohexanoate; 5-Oxopentanoate; (S)-5-Amino-3-oxohexanoic acid; N6,N6,N6-Trimethyl-L-lysine; N6-Acetyl-N6-hydroxy-L-lysine; D-Lysopine; L-2-Aminoadipate 6-semialdehyde; Delta1-Piperideine-2-carboxylate; 5-(D-Galactosyloxy)-L-lysine-procollagen; (2R,5S)-2,5-Diaminohexanoate; Protein N6-methyl-L-lysine; Protein N6,N6-dimethyl-L-lysine; Protein N6,N6,N6-trimethyl-L-lysine; 6-Acetamido-2-oxohexanoate; Aerobactin; 2-Amino-5-oxohexanoate; [Dihydrolipoyllysine-residue succinyltransferase] S-glutaryldihydrolipoyllysine; Piperideine; N2-Citryl-N6-acetyl-N6-hydroxy-L-lysine
